A KEGG organism pathway
Organism: Campylobacter hyointestinalis (Prokaryotes > Bacteria > Campylobacterota > Campylobacter)
The steps and any description are KEGG's general ones. This genome's genes are matched to them by orthology.

Reaction sequence 1 (genes listed for only part of it)
1. Tetrahydrofolate <=> 5,10-Methylenetetrahydrofolate. 5,10-Methylenetetrahydrofolate + Glycine + H2O <=> Tetrahydrofolate + L-Serine (R00945, EC 2.1.2.1). Catalysed by glycine hydroxymethyltransferase: glyA (CHH_0619).
2. 5,10-Methylenetetrahydrofolate <=> 5,10-Methenyltetrahydrofolate. 5,10-Methylenetetrahydrofolate + NADP+ <=> 5,10-Methenyltetrahydrofolate + NADPH (R01220, EC 1.5.1.5). Catalysed by methylenetetrahydrofolate dehydrogenase (NADP+) / methenyltetrahydrofolate cyclohydrolase: folD (CHH_0590).
3. 5,10-Methenyltetrahydrofolate <=> 10-Formyltetrahydrofolate. 5,10-Methenyltetrahydrofolate + H2O <=> 10-Formyltetrahydrofolate + H+ (R01655, EC 3.5.4.9). Catalysed by methylenetetrahydrofolate dehydrogenase (NADP+) / methenyltetrahydrofolate cyclohydrolase: folD.
4. 10-Formyltetrahydrofolate <=> Tetrahydrofolate. Reaction R00943. No gene is listed for this step.

Further reactions
  L-Methionine => S-Adenosyl-L-methionine. Orthophosphate + Diphosphate + S-Adenosyl-L-methionine <=> ATP + L-Methionine + H2O (R00177, EC 2.5.1.6). Catalysed by S-adenosylmethionine synthetase: metK (CHH_1076).
  5,10-Methylenetetrahydrofolate <=> Tetrahydrofolate. 5,10-Methylenetetrahydrofolate + dUMP + NADPH + H+ <=> Tetrahydrofolate + dTMP + NADP+ (R06613, EC 2.1.1.148). Catalysed by thymidylate synthase (FAD): thyX (CHH_1789).
  Folinic acid => 5,10-Methenyltetrahydrofolate. ATP + Folinic acid + H+ <=> ADP + Orthophosphate + 5,10-Methenyltetrahydrofolate (R02301, EC 6.3.3.2). Catalysed by 5-formyltetrahydrofolate cyclo-ligase: CHH_1205.
  5,10-Methenyltetrahydrofolate => Tetrahydrofolate. 5'-Phosphoribosylglycinamide + 5,10-Methenyltetrahydrofolate + H2O <=> 5'-Phosphoribosyl-N-formylglycinamide + Tetrahydrofolate (R04326, EC 2.1.2.2). Catalysed by phosphoribosylglycinamide formyltransferase 1: purN (CHH_1672).
  10-Formyltetrahydrofolate => Tetrahydrofolate. 10-Formyltetrahydrofolate + H2O <=> Formate + Tetrahydrofolate (R00944, EC 3.5.1.10). Catalysed by formyltetrahydrofolate deformylase: purU (CHH_0764).
  10-Formyltetrahydrofolate <=> Tetrahydrofolate. 10-Formyltetrahydrofolate + 5'-Phosphoribosylglycinamide <=> Tetrahydrofolate + 5'-Phosphoribosyl-N-formylglycinamide (R04325, EC 2.1.2.2). Catalysed by phosphoribosylglycinamide formyltransferase 1: purN.
  10-Formyltetrahydrofolate <=> Tetrahydrofolate. 10-Formyltetrahydrofolate + 1-(5'-Phosphoribosyl)-5-amino-4-imidazolecarboxamide <=> Tetrahydrofolate + 1-(5'-Phosphoribosyl)-5-formamido-4-imidazolecarboxamide (R04560, EC 2.1.2.3). Catalysed by phosphoribosylaminoimidazolecarboxamide formyltransferase / IMP cyclohydrolase: purH (CHH_0486).

The pathway described above: One carbon pool by folate - Campylobacter hyointestinalis
KEGG pathway chyo00670
Class: Metabolism > Metabolism of cofactors and vitamins
